Organism: Rubrimonas cliftonensis. Proteins placed by automatic annotation (unreviewed entries).

Member: glucuronate isomerase (EC 5.3.1.12). Genes: uxaC (SAMN05444370_104164, A0A1H4AC57)
  D-glucuronate = D-fructuronate [RHEA:13049]
  aldehydo-D-galacturonate = keto-D-tagaturonate [RHEA:27702]
Member: mannonate dehydratase (EC 4.2.1.8). Genes: uxuA (SAMN05444370_104156, A0A1H4AB46)
  D-mannonate = 2-dehydro-3-deoxy-D-gluconate + H2O [RHEA:20097]

Pathway: pentose and glucuronate interconversion (carbohydrate metabolism) in Rubrimonas cliftonensis.
